Chaperonin-mediated protein folding

Organism: Drosophila melanogaster
Source: Reactome R-DME-390466; GO: protein folding (GO:0006457)

Inferred computationally, by protein orthology, from the curated human pathway; names of forms and residue numbers follow that pathway's proteins.

Parent pathway: Protein folding
Contains the pathways:
- Association of TriC/CCT with target proteins during biosynthesis
- Cooperation of PDCL (PhLP1) and TRiC/CCT in G-protein beta folding

Evidence (PubMed): 11868281, 10753735, 9630229, 15519848, 12354605, 12697815, 11580265, 18708324

Members (sub-pathways included) (17): CCT1, CCT2, CCT3, CCT4, CCT5, CCT6, CCT7, CCT8, CG42450, CG7650, CkIIalpha, CkIIbeta, Gbeta13F, Gbeta5, Gbeta76C, RSG7, Sk1